Mureine biosynthesis in Acididesulfobacillus acetoxydans

Genome GCF_902729405.1 (Clostridia); 11 of 11 orthologous groups present.

- MurA, UDP-N-acetylglucosamine enolpyruvyl transferase (COG0766; EC 2.5.1.7): MNU25_RS01670 (WP_240983495.1, 416 aa), MNU25_RS17190 (WP_240986185.1, 419 aa)
  phosphoenolpyruvate + UDP-N-acetyl-alpha-D-glucosamine = UDP-N-acetyl-3-O-(1-carboxyvinyl)-alpha-D-glucosamine + phosphate
- MurB, UDP-N-acetylmuramate dehydrogenase (COG0812; 1.3.1.98): MNU25_RS17195 (WP_240986186.1, 329 aa)
  UDP-N-acetyl-alpha-D-muramate + NADP(+) = UDP-N-acetyl-3-O-(1-carboxyvinyl)-alpha-D-glucosamine + NADPH + H(+)
- MurC, UDP-N-acetylmuramate-alanine ligase (COG0773; EC 6.3.2.8): MNU25_RS04565 (WP_240983983.1, 449 aa)
  UDP-N-acetyl-alpha-D-muramate + L-alanine + ATP = UDP-N-acetyl-alpha-D-muramoyl-L-alanine + ADP + phosphate + H(+)
- MurD, UDP-N-acetylmuramoylalanine-D-glutamate ligase (COG0771; EC 6.3.2.9): MNU25_RS17215 (WP_240986190.1, 515 aa)
  UDP-N-acetyl-alpha-D-muramoyl-L-alanine + D-glutamate + ATP = UDP-N-acetyl-alpha-D-muramoyl-L-alanyl-D-glutamate + ADP + phosphate + H(+)
- MurE, UDP-N-acetylmuramyl tripeptide synthase (COG0769; EC 6.3.2.13): MNU25_RS02500 (WP_240983640.1, 881 aa), MNU25_RS06515 (WP_240984332.1, 482 aa), MNU25_RS17230 (WP_240986193.1, 502 aa)
  UDP-N-acetyl-alpha-D-muramoyl-L-alanyl-D-glutamate + meso-2,6-diaminopimelate + ATP = UDP-N-acetyl-alpha-D-muramoyl-L-alanyl-gamma-D-glutamyl-meso-2,6-diaminopimelate + ADP + phosphate + H(+)
- MurF, UDP-N-acetylmuramyl pentapeptide synthase (COG0770; EC 6.3.2.10): MNU25_RS17225 (WP_240986192.1, 478 aa)
  UDP-N-acetyl-alpha-D-muramoyl-L-alanyl-gamma-D-glutamyl-L-lysine + D-alanyl-D-alanine + ATP = UDP-N-acetyl-alpha-D-muramoyl-L-alanyl-gamma-D-glutamyl-L-lysyl-D-alanyl-D-alanine + ADP + phosphate + H(+)
- Rfe, UDP-N-acetylmuramyl pentapeptide phosphotransferase/UDP-N-acetylglucosamine-1-phosphate transferase (COG0472; EC 2.7.8.13): MNU25_RS14255 (WP_240985673.1, 342 aa), MNU25_RS17220 (WP_240986191.1, 336 aa)
  UDP-N-acetyl-alpha-D-muramoyl-L-alanyl-gamma-D-glutamyl-L-lysyl-D-alanyl-D-alanine + di-trans,octa-cis-undecaprenyl phosphate = Mur2Ac(oyl-L-Ala-gamma-D-Glu-L-Lys-D-Ala-D-Ala)-di-trans,octa-cis-undecaprenyl diphosphate + UMP
- MurG, UDP-N-acetylglucosamine:LPS N-acetylglucosamine transferase (COG0707; EC 2.4.1.227): MNU25_RS00375 (WP_240983263.1, 383 aa), MNU25_RS17205 (WP_240986188.1, 369 aa)
  Mur2Ac(oyl-L-Ala-gamma-D-Glu-L-Lys-D-Ala-D-Ala)-di-trans,octa-cis-undecaprenyl diphosphate + UDP-N-acetyl-alpha-D-glucosamine = beta-D-GlcNAc-(1->4)-Mur2Ac(oyl-L-Ala-gamma-D-Glu-L-Lys-D-Ala-D-Ala)-di-trans,octa-cis-undecaprenyl diphosphate + UDP + H(+)
- MurI, Glutamate racemase (COG0796; EC 5.1.1.3): MNU25_RS00640 (WP_240983306.1, 294 aa)
  L-glutamate = D-glutamate
- DdlA, D-alanine-D-alanine ligase (COG1181; EC 6.3.2.4): MNU25_RS02500 (WP_240983640.1, 881 aa), MNU25_RS12655 (WP_240985400.1, 373 aa)
  2 D-alanine + ATP = D-alanyl-D-alanine + ADP + phosphate + H(+)
- Alr, Alanine racemase (COG0787; EC 5.1.1.1): MNU25_RS01820 (WP_240983522.1, 411 aa), MNU25_RS06475 (WP_240984325.1, 371 aa)
  L-alanine = D-alanine
